Heparan sulfate biosynthesis in Phasianus colchicus

Class: Glycan metabolism. Proteins placed by automatic annotation (unreviewed entries).

Member: [heparan sulfate]-glucosamine N-sulfotransferase (EC 2.8.2.8). Genes: NDST1 (A0A669QD22)
  alpha-D-glucosaminyl-[heparan sulfate](n) + 3'-phosphoadenylyl sulfate = N-sulfo-alpha-D-glucosaminyl-[heparan sulfate](n) + adenosine 3',5'-bisphosphate + 2 H(+) [RHEA:21980]
Member: protein xylosyltransferase (EC 2.4.2.26). Genes: ENSPCLG00000011758.1 (A0A669Q3I2), XYLT1 (A0A669QEP8)
  L-seryl-[protein] + UDP-alpha-D-xylose = 3-O-(beta-D-xylosyl)-L-seryl-[protein] + UDP + H(+) [RHEA:50192]
Other members. Genes: LOC116231250 (A0A669PX73), NDST2 (A0A669PYK9), ENSPCLG00000010834.1 (A0A669Q4C2)
